Organism: Cucumis sativus
Source: CucumberCyc enzyme list, placed on PMN pathways by enzyme name (computationally predicted pathway/genome database)

Reaction steps:
1. β-D-fructofuranose 1,6-bisphosphate => hamamelose-2^1,5-bisphosphate
   no enzyme is linked to this step in the database
2. hamamelose-2^1,5-bisphosphate + 2 H2O => hamamelose + 2 phosphate
   no enzyme is linked to this step in the database
3. hamamelose => 2-carboxy-D-arabinitol
   no enzyme is linked to this step in the database
4. H2O + 2-carboxy-D-arabinitol 1-phosphate => phosphate + 2-carboxy-D-arabinitol (EC 3.1.3.63)
   enzyme: 2-carboxy-D-arabinitol-1-phosphatase, encoded by Cucsa.126660, Cucsa.385340

Genes (2): Cucsa.126660, Cucsa.385340

This is the pathway CA1P biosynthesis

Identifier: PWYQT-4433
Synonyms: 2-carboxy-D-arabinitol 1-phosphate biosynthesis
Pathway class: Sugar Derivative Biosynthesis

Summary (from the reference record of this pathway):
General Information: 2-carboxy-D-arabinitol 1-phosphate (CA1P) limits photosynthetic CO2 assimilation at low light because it is a potent, naturally occurring inhibitor of Rubisco (ribulose-1,5-bisphosphate carboxylase/oxygenase; see Calvin-Benson-Bassham cycle). Indeed, Rubisco is only active when an essential lysine residue within the large subunit is carbamylated with CO2 followed by coordination of Mg2+ to form a ternary complex at the catalytic site [PMID 11848907]. CA1P is a naturally occurring analogue of the transition-state of the carboxylase reaction. Its tight binding to the active site of carbamylated Rubisco inhibits the enzyme's catalytic activity [PMID 16593807]. CA1P is important in the diurnal regulation of photosynthesis, particularly during periods of low irradiance or darkness. On transition from dark to light, Rubisco activase promotes the release of CA1P from the catalytic site of Rubisco, and free CA1P is rendered noninhibitory by the action of a light-activated CA1P-phosphatase. CA1P has been shown to be synthesized in a variety of plant species including Arabidopsis thaliana [PMID 16668153] but its biosynthetic pathway has only been determined by radiotracer experiments [PMID 16669073, 11917127] and no enzymes of this biosynthetic process have been characterized.
